Pathway: Protein export - Sphingopyxis sp. J-6
KEGG pathway spjj03060
Organism: Sphingopyxis sp. J-6 (Prokaryotes > Bacteria > Alphaproteobacteria > Sphingopyxis)
Genes are placed on KEGG's reference pathway by orthology. The organism may not use every step.
Class: Genetic Information Processing > Folding, sorting and degradation

## Genes
* secY (V6U71_20235): (GenBank) preprotein translocase subunit SecY [K03076]
* secE (V6U71_14185): (GenBank) preprotein translocase subunit SecE [K03073]
* secG (V6U71_08620): (GenBank) preprotein translocase subunit SecG [K03075]
* secD (V6U71_06785): (GenBank) protein translocase subunit SecD [K03072]
* secF (V6U71_06790): (GenBank) protein translocase subunit SecF [K03074]
* yajC (V6U71_06780): (GenBank) preprotein translocase subunit YajC [K03210]
* yidC (V6U71_00070): (GenBank) membrane protein insertase YidC [K03217]
* secA (V6U71_02155): (GenBank) preprotein translocase subunit SecA [K03070; EC 7.4.2.8]
* secB (V6U71_00025): (GenBank) protein-export chaperone SecB [K03071]
* ffh (V6U71_16885): (GenBank) signal recognition particle protein [K03106; EC 3.6.5.4]
* ftsY (V6U71_16905): (GenBank) signal recognition particle-docking protein FtsY [K03110]
* V6U71_08415: twin-arginine translocase TatA/TatE family subunit [K03116]
* tatB (V6U71_08420): (GenBank) Sec-independent protein translocase protein TatB [K03117]
* tatC (V6U71_08425): (GenBank) twin-arginine translocase subunit TatC [K03118]
* lepB (V6U71_08890): (GenBank) signal peptidase I [K03100; EC 3.4.21.89]
* lepB (V6U71_11780): (GenBank) signal peptidase I [K03100; EC 3.4.21.89]
* lspA (V6U71_18375): (GenBank) signal peptidase II [K03101; EC 3.4.23.36]
